# Cutin, suberine and wax biosynthesis - Solanum dulcamara (climbing nightshade)
KEGG pathway sdul00073
Organism: Solanum dulcamara (climbing nightshade) (Eukaryotes > Plants > Eudicots > Nightshade family)
The steps and any description are KEGG's general ones. This genome's genes are matched to them by orthology.
Class: Metabolism > Lipid metabolism

Reactions
* Long-chain aldehyde => Alkane. Long-chain aldehyde <=> Alkane + CO (R09466, EC 4.1.99.5). Catalysed by aldehyde decarbonylase: 129886814, 129886815, 129889059, 129877629, 129891088, 129891099, 129884822.
* Hexadecanoic acid => 16-Hydroxypalmitate. Hexadecanoic acid + [Reduced NADPH---hemoprotein reductase] + Oxygen <=> 16-Hydroxypalmitate + [Oxidized NADPH---hemoprotein reductase] + H2O (R09451, EC 1.14.14.80, 1.14.-.-). Catalysed by fatty acid omega-hydroxylase: 129886558; long-chain fatty acid omega-monooxygenase: 129887538.
* Feruloyl-CoA + 16-Hydroxypalmitate => 16-Feruloyloxypalmitate. Feruloyl-CoA + 16-Hydroxypalmitate <=> CoA + 16-Feruloyloxypalmitate (R09106, EC 2.3.1.188). Catalysed by omega-hydroxypalmitate O-feruloyl transferase: 129890389, 129896730.
* 16-Hydroxypalmitate <=> 16-Oxopalmitate (R09448, EC 1.1.-.-). Catalysed by fatty acid omega-hydroxy dehydrogenase: 129899607, 129896723.
* 16-Hydroxypalmitate => 10,16-Dihydroxyhexadecanoic acid. 16-Hydroxypalmitate + NADPH + Oxygen + H+ <=> 10,16-Dihydroxyhexadecanoic acid + NADP+ + H2O (R09460, EC 1.14.-.-). Catalysed by cytochrome P450 family 77 subfamily A: 129899749, 129881094, 129873378.
* (9Z)-Octadecenoic acid => 18-Hydroxyoleate. (9Z)-Octadecenoic acid + [Reduced NADPH---hemoprotein reductase] + Oxygen <=> 18-Hydroxyoleate + [Oxidized NADPH---hemoprotein reductase] + H2O (R09452, EC 1.14.14.80). Catalysed by long-chain fatty acid omega-monooxygenase: 129899380; long-chain fatty acid omega-monooxygenase: 129887538.
* 18-Hydroxyoleate <=> 18-Oxooleate (R09455, EC 1.1.-.-). Catalysed by fatty acid omega-hydroxy dehydrogenase: 129899607, 129896723.
* 18-Hydroxyoleate => 9,10-Epoxy-18-hydroxystearate. 18-Hydroxyoleate + Lipid hydroperoxide <=> 9,10-Epoxy-18-hydroxystearate + Alcohol (R09463, EC 1.11.2.3). Catalysed by peroxygenase: 129885197, 129885198, 129885199, 129890521, 129871396, 129881871.
* Docosanoic acid => 22-Hydroxydocosanoate. Docosanoic acid + NADPH + Oxygen + H+ <=> 22-Hydroxydocosanoate + NADP+ + H2O (R09454, EC 1.14.-.-). Catalysed by fatty acid omega-hydroxylase: 129875262.
* 22-Hydroxydocosanoate <=> 22-Oxodocosanoate (R09456, EC 1.1.-.-). Catalysed by fatty acid omega-hydroxy dehydrogenase: 129899607, 129896723.
* (9Z)-Octadecenoic acid => 9,10-Epoxystearate. (9Z)-Octadecenoic acid + Lipid hydroperoxide <=> 9,10-Epoxystearate + Alcohol (R09462, EC 1.11.2.3). Catalysed by peroxygenase: 129885197, 129885198, 129885199, 129890521, 129871396, 129881871.
* 9,10-Epoxystearate => 9,10-Epoxy-18-hydroxystearate. 9,10-Epoxystearate + NADPH + Oxygen + H+ <=> 9,10-Epoxy-18-hydroxystearate + NADP+ + H2O (R09453, EC 1.14.-.-). Catalysed by fatty acid omega-hydroxylase: 129900183, 129891646, 129882761.
* Long-chain acyl-CoA <=> Wax ester (R09474, EC 2.3.1.20). Catalysed by diacylglycerol/phytol O-acyltransferase: 129886273, 129872236.
* Long-chain acyl-CoA => Long-chain alcohol. Long-chain acyl-CoA + 2 NADPH + 2 H+ <=> Long-chain alcohol + 2 NADP+ + CoA (R10104, EC 1.2.1.84). Catalysed by alcohol-forming fatty acyl-CoA reductase: 129898943, 129876772, 129899503, 129888009, 129904062, 129904184, 129904472, 129870366, 129893181, 129881427, 129881428, 129881451, 129875550.
